# D-Amino acid metabolism - Marinarcus sediminis PCE-1
KEGG pathway mseq00470
Organism: Marinarcus sediminis PCE-1
The steps and any description are KEGG's general ones. This genome's genes are matched to them by orthology.
Only part of this genome's gene assignments is listed here.
Class: Metabolism > Metabolism of other amino acids

## Reactions
  LL-2,6-Diaminoheptanedioate <=> meso-2,6-Diaminoheptanedioate (R02735, EC 5.1.1.7). Catalysed by diaminopimelate epimerase: dapF (ACNI3C_03400).
